Bifidobacterium breve JKL2022
=============================

Carbohydrate-active enzymes of this genome, by CAZy family (locus or protein name [GenBank protein]).
Taxonomy ID: 1685
Lineage: cellular organisms; Bacteria; Bacillati; Actinomycetota; Actinomycetes; Bifidobacteriales; Bifidobacteriaceae; Bifidobacterium
Glycoside Hydrolases (GH) in 49 proteins; GlycosylTransferases (GT) in 29 proteins; Carbohydrate Esterases (CE) in 2 proteins; Carbohydrate-Binding Modules (CBM) in 9 proteins

GH1
  NW902_08445 [XOW88913.1]
  NW902_00605 [XOW89287.1]
GH2
  NW902_00050 [XOW89193.1]
  NW902_07860 [XOW88808.1]
GH3
  NW902_07280 [XOW88702.1]
  NW902_09875 [XOW89166.1]
  NW902_09855 [XOW89162.1]
  NW902_03625 [XOW89798.1]
GH5
  NW902_05795 [XOW88442.1]
  NW902_07260 [XOW88698.1]
GH13
  NW902_00625 [XOW89291.1]
  NW902_07440 (fragment) [XOW88730.1]
  NW902_09655 [XOW89123.1]
  NW902_00560 (GtfA) [XOW89279.1]
  NW902_00685 [XOW89301.1]
  NW902_01420 [XOW89424.1]
  NW902_00655 [XOW89297.1]
  NW902_02720 [XOW90051.1]
  NW902_04405 [XOW89928.1]
GH18+CBM5
  NW902_03125 [XOW89713.1]
GH20
  NW902_07895 [XOW88814.1]
GH23
  NW902_07760 [XOW88788.1]
GH25
  NW902_09320 [XOW89068.1]
GH25+CBM50
  NW902_03910 [XOW89846.1]
GH31
  NW902_00130 [XOW89206.1]
GH32
  NW902_06730 [XOW88607.1]
  NW902_00120 [XOW89204.1]
GH33
  NW902_00890 [XOW89337.1]
GH35
  NW902_09485 [XOW89095.1]
GH36
  NW902_09680 [XOW89128.1]
  NW902_01370 [XOW89415.1]
GH38
  NW902_05815 [XOW88446.1]
  NW902_05820 [XOW88447.1]
GH42
  NW902_01930 [XOW89511.1]
  NW902_02575 [XOW89621.1]
GH53+CBM61
  NW902_01940 [XOW89513.1]
GH77
  NW902_08420 (MalQ) [XOW88909.1]
  NW902_00650 (MalQ) [XOW89296.1]
GH95
  NW902_06540 [XOW88573.1]
GH112
  NW902_08065 (GnpA) [XOW88843.1]
GH125
  NW902_05755 [XOW88436.1]
GH129
  NW902_04805 [XOW90004.1]
GH172
  NW902_00170 [XOW89211.1]
GH176
  NW902_09095 [XOW89026.1]
GH184
  NW902_04475 [XOW89942.1]
GHnc
  NW902_02310 [XOW89571.1]
GT2
  NW902_00455 [XOW89263.1]
  NW902_02080 [XOW89534.1]
  NW902_09290 [XOW89062.1]
  NW902_06745 [XOW88610.1]
  NW902_03120 [XOW90057.1]
  NW902_09810 [XOW89154.1]
  NW902_02095 [XOW89537.1]
  NW902_02040 [XOW89527.1]
  NW902_02050 [XOW89528.1]
  NW902_07635 [XOW88767.1]
  NW902_01145 [XOW89377.1]
  NW902_09215 [XOW89049.1]
  NW902_07645 [XOW88769.1]
GT4
  NW902_00235 (PelF) [XOW89224.1]
  NW902_02070 [XOW89532.1]
  NW902_02950 [XOW89683.1]
  NW902_02055 [XOW89529.1]
  NW902_04815 (GlgA) [XOW90006.1]
  NW902_02060 [XOW89530.1]
  NW902_02065 [XOW89531.1]
GT14
  NW902_02030 [XOW89525.1]
GT28
  NW902_06385 [XOW88544.1]
GT35
  NW902_00330 [XOW89240.1]
GT51
  NW902_02365 [XOW89581.1]
  NW902_00915 [XOW89342.1]
GT119
  NW902_00380 [XOW89250.1]
  NW902_06390 (FtsW) [XOW88545.1]
GTnc
  NW902_02045 [XOW90046.1]
  NW902_03735 [XOW89816.1]
CE9
  NW902_04315 [XOW89912.1]
  NW902_06330 [XOW88535.1]
CBM35
  NW902_09455 (fragment) [XOW89090.1]
  NW902_09450 (fragment) [XOW89089.1]
CBM48+GH13
  NW902_08405 (GlgX) [XOW88906.1]
  NW902_03770 (GlgB) [XOW89821.1]
  NW902_03860 (GlgX) [XOW90071.1]
CBM50
  NW902_06450 [XOW88557.1]